Glycolysis in Nocardioides silvaticus

Class: Carbohydrate degradation. Proteins placed by automatic annotation (unreviewed entries).

Sub-pathway: D-glyceraldehyde 3-phosphate and glycerone phosphate from D-glucose
Step 2 of 4: glucose-6-phosphate isomerase (EC 5.3.1.9). Genes: pgi (DJ010_07030, A0A316TLC0)
  alpha-D-glucose 6-phosphate = beta-D-fructose 6-phosphate [RHEA:11816]
Step 3 of 4: diphosphate--fructose-6-phosphate 1-phosphotransferase (EC 2.7.1.90). Genes: pfp (DJ010_05450, A0A316TN08)
  beta-D-fructose 6-phosphate + diphosphate = beta-D-fructose 1,6-bisphosphate + phosphate + H(+) [RHEA:13613]
Step 4 of 4: fructose-bisphosphate aldolase (EC 4.1.2.13). Genes: DJ010_19745 (A0A316T9P2)
  beta-D-fructose 1,6-bisphosphate = D-glyceraldehyde 3-phosphate + dihydroxyacetone phosphate [RHEA:14729]

Sub-pathway: D-glyceraldehyde 3-phosphate from glycerone phosphate
Step 1 of 1: triose-phosphate isomerase (EC 5.3.1.1). Genes: tpiA (DJ010_07000, A0A316TNP7)
  D-glyceraldehyde 3-phosphate = dihydroxyacetone phosphate [RHEA:18585]

Sub-pathway: pyruvate from D-glyceraldehyde 3-phosphate
Step 2 of 5: phosphoglycerate kinase (EC 2.7.2.3). Genes: pgk (DJ010_06995, A0A316TGX9)
  (2R)-3-phosphoglycerate + ATP = (2R)-3-phospho-glyceroyl phosphate + ADP [RHEA:14801]
Step 3 of 5: phosphoglycerate mutase (2,3-diphosphoglycerate-dependent) (EC 5.4.2.11); phosphoglycerate mutase (2,3-diphosphoglycerate-independent) (EC 5.4.2.12). Genes: gpmA (DJ010_04465, A0A316TRJ9)
  (2R)-2-phosphoglycerate = (2R)-3-phosphoglycerate [RHEA:15901]
Step 4 of 5: phosphopyruvate hydratase (EC 4.2.1.11). Genes: eno (DJ010_18270, A0A316TP16)
  (2R)-2-phosphoglycerate = phosphoenolpyruvate + H2O [RHEA:10164]
Step 5 of 5: pyruvate kinase (EC 2.7.1.40). Genes: pyk (DJ010_05845, A0A316TGV3)
  pyruvate + ATP = phosphoenolpyruvate + ADP + H(+) [RHEA:18157]
